A KEGG organism pathway
Organism: Dyella stictolepturae 20L07 (Prokaryotes > Bacteria > other Gammaproteobacteria > Lysobacterales)
The steps and any description are KEGG's general ones. This genome's genes are matched to them by orthology.
Only part of this genome's gene assignments is listed here.

[Reactions]
- L-Tyrosine <=> 3-(4-Hydroxyphenyl)pyruvate. L-Tyrosine + 2-Oxoglutarate <=> 3-(4-Hydroxyphenyl)pyruvate + L-Glutamate (R00734, EC 2.6.1.9). Catalysed by histidinol-phosphate aminotransferase: hisC (ACQZ29_10310).
- 4-Maleylacetoacetate <=> 4-Fumarylacetoacetate (R03181, EC 5.2.1.2). Catalysed by maleylacetoacetate isomerase: maiA (ACQZ29_15075).

Name of this pathway: Tyrosine metabolism - Dyella stictolepturae 20L07
KEGG pathway dsg00350
Class: Metabolism > Amino acid metabolism
